Regulon: F511_07622 targets
Species: Dorcoceras hygrometricum
Database: PlantRegMap
Method: promoter motif matches that lie in conserved elements or pass the FunTFBS conservation filter

Targets with a functional binding site (FunTFBS) (7):
F511_18883 F511_17064 F511_06319 F511_02749 F511_07021 F511_19874 F511_12441

Targets with a motif in a conserved element (38):
F511_03346, F511_06672, F511_06755, F511_09102, F511_09117, F511_09468, F511_10972, F511_12903, F511_12991, F511_14292, F511_16826, F511_17548, F511_17883, F511_19701, F511_20365, F511_22410, F511_23521, F511_23617, F511_25149, F511_25602, F511_25797, F511_26632, F511_27975, F511_28878, F511_30064,
F511_32135, F511_32684, F511_32686, F511_32826, F511_33031, F511_34888, F511_35888, F511_35893, F511_35985, F511_38342, F511_39207, F511_39894, F511_41038
